One subsystem of EMBL GEMs Alishewanella agri BL06, a genome-scale metabolic model of Alishewanella agri BL06: 192 reactions and 20 genes (part 1 of 2).
The model file names no subsystems; reactions are grouped by the subsystem or pathway that their identifiers have in BiGG, VMH, KEGG or MetaCyc, so a group may be only a fragment of its pathway.

- Dodecanoyl-ACP (n-C12:0ACP) + H+ + Phosphate -> Acyl carrier protein + Dodecanoly-phosphate (n-C12:0) in the cytosol. Acyl-(acyl carrier protein):phosphate acyltransferase (C12:0), encoded by WP_008983680.1 and WP_008983683.1.
- Dodecanoly-phosphate (n-C12:0) + Glycerol 3-phosphate -> 1-dodecanoyl-sn-glycerol 3-phosphate + H+ + Phosphate in the cytosol. Acyl-phosphate:glycerol-3-phosphate acyltransferase (C12:0), encoded by WP_008985483.1.
- 1-dodecanoyl-sn-glycerol 3-phosphate + Dodecanoyl-ACP (n-C12:0ACP) -> Acyl carrier protein + 1,2-didodecanoyl-sn-glycerol 3-phosphate in the cytosol. 1-tetradecanoyl-sn-glycerol 3-phosphate O-acyltransferase (n-C12:0) (EC 2.3.1.51), encoded by WP_008985506.1.
- CTP + H+ + 1,2-didodecanoyl-sn-glycerol 3-phosphate -> CDP-1,2-didodecanoylglycerol + Diphosphate in the cytosol. CDP-diacylglycerol synthetase (n-C12:0) (EC 2.7.7.41), encoded by WP_008984260.1.
- CDP-1,2-didodecanoylglycerol + Glycerol 3-phosphate -> CMP + H+ + Phosphatidylglycerophosphate (didodecanoyl, n-C12:0) in the cytosol. Phosphatidylglycerol synthase (n-C12:0) (EC 2.7.8.5), encoded by WP_008983309.1.
- H2O + Phosphatidylglycerophosphate (didodecanoyl, n-C12:0) -> Phosphatidylglycerol (didodecanoyl, n-C12:0) + Phosphate in the cytosol. Phosphatidylglycerol phosphate phosphatase (n-C14:0) (EC 3.1.3.27), encoded by WP_008984158.1.
- CDP-1,2-didodecanoylglycerol + L-Serine -> CMP + H+ + Phosphatidylserine (didodecanoyl, n-C12:0) in the cytosol. Phosphatidylserine syntase (n-C12:0) (EC 2.7.8.8), encoded by WP_008985881.1.
- H+ + Phosphatidylserine (didodecanoyl, n-C12:0) -> CO2 + Phosphatidylethanolamine (didodecanoyl, n-C12:0) in the cytosol. Phosphatidylserine decarboxylase (n-C12:0) (EC 4.1.1.65), encoded by WP_008984479.1.
- H2O + 1,2-didodecanoyl-sn-glycerol 3-phosphate -> 1,2-Diacyl-sn-glycerol (didodecanoyl, n-C12:0) + Phosphate in the cytosol. Phosphatidate phosphatase (n-C12:0), no gene assigned.
- 1,2-Diacyl-sn-glycerol (didodecanoyl, n-C12:0) + ATP -> ADP + H+ + 1,2-didodecanoyl-sn-glycerol 3-phosphate in the cytosol. Diacylglycerol kinase (n-C12:0), encoded by WP_008223741.1 or WP_008984657.1.
- H+ + Myristoyl-ACP (n-C14:0ACP) + Phosphate -> Acyl carrier protein + Tetradecanoyl-phosphate (n-C14:0) in the cytosol. Acyl-(acyl carrier protein):phosphate acyltransferase (C14:0), encoded by WP_008983680.1 and WP_008983683.1.
- Glycerol 3-phosphate + Tetradecanoyl-phosphate (n-C14:0) -> 1-tetradecanoyl-sn-glycerol 3-phosphate + H+ + Phosphate in the cytosol. Acyl-phosphate:glycerol-3-phosphate acyltransferase (C14:0), encoded by WP_008985483.1.
- 1-tetradecanoyl-sn-glycerol 3-phosphate + Myristoyl-ACP (n-C14:0ACP) -> Acyl carrier protein + 1,2-ditetradecanoyl-sn-glycerol 3-phosphate in the cytosol. 1-tetradecanoyl-sn-glycerol 3-phosphate O-acyltransferase (n-C14:0) (EC 2.3.1.51), encoded by WP_008985506.1.
- CTP + H+ + 1,2-ditetradecanoyl-sn-glycerol 3-phosphate -> CDP-1,2-ditetradecanoylglycerol + Diphosphate in the cytosol. CDP-diacylglycerol synthetase (n-C14:0) (EC 2.7.7.41), encoded by WP_008984260.1.
- CDP-1,2-ditetradecanoylglycerol + Glycerol 3-phosphate -> CMP + H+ + Phosphatidylglycerophosphate (ditetradecanoyl, n-C14:0) in the cytosol. Phosphatidylglycerol synthase (n-C14:0), encoded by WP_008983309.1.
- H2O + Phosphatidylglycerophosphate (ditetradecanoyl, n-C14:0) -> Phosphatidylglycerol (ditetradecanoyl, n-C14:0) + Phosphate in the cytosol. Phosphatidylglycerol phosphate phosphatase (n-C14:0), encoded by WP_008984158.1.
- CDP-1,2-ditetradecanoylglycerol + L-Serine -> CMP + H+ + Phosphatidylserine (ditetradecanoyl, n-C14:0) in the cytosol. Phosphatidylserine syntase (n-C14:0), no gene assigned.
- H+ + Phosphatidylserine (ditetradecanoyl, n-C14:0) -> CO2 + Phosphatidylethanolamine (ditetradecanoyl, n-C14:0) in the cytosol. Phosphatidylserine decarboxylase (n-C14:0), encoded by WP_008984479.1.
- H2O + 1,2-ditetradecanoyl-sn-glycerol 3-phosphate -> 1,2-Diacyl-sn-glycerol (ditetradecanoyl, n-C14:0) + Phosphate in the cytosol. Phosphatidate phosphatase (n-C14:0), no gene assigned.
- 1,2-Diacyl-sn-glycerol (ditetradecanoyl, n-C14:0) + ATP -> ADP + H+ + 1,2-ditetradecanoyl-sn-glycerol 3-phosphate in the cytosol. Diacylglycerol kinase (n-C14:0), encoded by WP_008223741.1 or WP_008984657.1.
- H+ + Phosphate + Cis-tetradec-7-enoyl-[acyl-carrier protein] (n-C14:1) -> Acyl carrier protein + Tetradecanoyl-phosphate (n-C14:1) in the cytosol. Acyl-(acyl carrier protein):phosphate acyltransferase (C14:1), encoded by WP_008983680.1 and WP_008983683.1.
- Glycerol 3-phosphate + Tetradecanoyl-phosphate (n-C14:1) -> 1-tetradec-7-enoyl-sn-glycerol 3-phosphate + H+ + Phosphate in the cytosol. Acyl-phosphate:glycerol-3-phosphate acyltransferase (C14:1), encoded by WP_008985483.1.
- 1-tetradec-7-enoyl-sn-glycerol 3-phosphate + Cis-tetradec-7-enoyl-[acyl-carrier protein] (n-C14:1) -> Acyl carrier protein + 1,2-ditetradec-7-enoyl-sn-glycerol 3-phosphate in the cytosol. 1-tetradec-7-enoyl-sn-glycerol 3-phosphate O-acyltransferase (n-C14:1) (EC 2.3.1.51), encoded by WP_008985506.1.
- CTP + H+ + 1,2-ditetradec-7-enoyl-sn-glycerol 3-phosphate -> CDP-1,2-ditetradec-7-enoylglycerol + Diphosphate in the cytosol. CDP-diacylglycerol synthetase (n-C14:1) (EC 2.7.7.41), encoded by WP_008984260.1.
- CDP-1,2-ditetradec-7-enoylglycerol + Glycerol 3-phosphate -> CMP + H+ + Phosphatidylglycerophosphate (ditetradec-7-enoyl, n-C14:1) in the cytosol. Phosphatidylglycerol synthase (n-C14:1), encoded by WP_008983309.1.
- H2O + Phosphatidylglycerophosphate (ditetradec-7-enoyl, n-C14:1) -> Phosphatidylglycerol (ditetradec-7-enoyl, n-C14:1) + Phosphate in the cytosol. Phosphatidylglycerol phosphate phosphatase (n-C14:1), encoded by WP_008984158.1.
- CDP-1,2-ditetradec-7-enoylglycerol + L-Serine -> CMP + H+ + Phosphatidylserine (ditetradec-7-enoyl, n-C14:1) in the cytosol. Phosphatidylserine syntase (n-C14:1), no gene assigned.
- H+ + Phosphatidylserine (ditetradec-7-enoyl, n-C14:1) -> CO2 + Phosphatidylethanolamine (ditetradec-7-enoyl, n-C14:1) in the cytosol. Phosphatidylserine decarboxylase (n-C14:1), encoded by WP_008984479.1.
- H2O + 1,2-ditetradec-7-enoyl-sn-glycerol 3-phosphate -> 1,2-Diacyl-sn-glycerol (ditetradec-7-enoyl, n-C14:1) + Phosphate in the cytosol. Phosphatidate phosphatase (n-C14:1), no gene assigned.
- 1,2-Diacyl-sn-glycerol (ditetradec-7-enoyl, n-C14:1) + ATP -> ADP + H+ + 1,2-ditetradec-7-enoyl-sn-glycerol 3-phosphate in the cytosol. Diacylglycerol kinase (n-C14:1), encoded by WP_008223741.1 or WP_008984657.1.
- H+ + Palmitoyl-ACP (n-C16:0ACP) + Phosphate -> Acyl carrier protein + Hexadecanoyl-phosphate (n-C16:0) in the cytosol. Acyl-(acyl carrier protein):phosphate acyltransferase (C16:0), encoded by WP_008983680.1 and WP_008983683.1.
- Glycerol 3-phosphate + Hexadecanoyl-phosphate (n-C16:0) -> 1-hexadecanoyl-sn-glycerol 3-phosphate + H+ + Phosphate in the cytosol. Acyl-phosphate:glycerol-3-phosphate acyltransferase (C16:0), encoded by WP_008985483.1.
- 1-hexadecanoyl-sn-glycerol 3-phosphate + Palmitoyl-ACP (n-C16:0ACP) -> Acyl carrier protein + 1,2-dihexadecanoyl-sn-glycerol 3-phosphate in the cytosol. 1-hexadecanoyl-sn-glycerol 3-phosphate O-acyltransferase (n-C16:0) (EC 2.3.1.51), encoded by WP_008985506.1.
- CTP + H+ + 1,2-dihexadecanoyl-sn-glycerol 3-phosphate -> CDP-1,2-dihexadecanoylglycerol + Diphosphate in the cytosol. CDP-diacylglycerol synthetase (n-C16:0) (EC 2.7.7.41), encoded by WP_008984260.1.
- CDP-1,2-dihexadecanoylglycerol + Myo-Inositol -> CMP + H+ + Phosphatidyl 1D myo inositol in the cytosol. CDPPT160, no gene assigned.
- CDP-1,2-dihexadecanoylglycerol + Glycerol 3-phosphate -> CMP + H+ + Phosphatidylglycerophosphate (dihexadecanoyl, n-C16:0) in the cytosol. Phosphatidylglycerol synthase (n-C16:0) (EC 2.7.8.5), encoded by WP_008983309.1.
- H2O + Phosphatidylglycerophosphate (dihexadecanoyl, n-C16:0) -> Phosphatidylglycerol (dihexadecanoyl, n-C16:0) + Phosphate in the cytosol. Phosphatidylglycerol phosphate phosphatase (n-C16:0) (EC 3.1.3.27), encoded by WP_008984158.1.
- CDP-1,2-dihexadecanoylglycerol + L-Serine -> CMP + H+ + Phosphatidylserine (dihexadecanoyl, n-C16:0) in the cytosol. Phosphatidylserine syntase (n-C16:0) (EC 2.7.8.8), encoded by WP_008985881.1.
- H+ + Phosphatidylserine (dihexadecanoyl, n-C16:0) -> CO2 + Phosphatidylethanolamine (dihexadecanoyl, n-C16:0) in the cytosol. Phosphatidylserine decarboxylase (n-C16:0) (EC 4.1.1.65), encoded by WP_008984479.1.
- H+ + Cis-hexadec-9-enoyl-[acyl-carrier protein] (n-C16:1) + Phosphate -> Acyl carrier protein + Hexadecanoyl-phosphate (n-C16:1) in the cytosol. Acyl-(acyl carrier protein):phosphate acyltransferase (C16:1), encoded by WP_008983680.1 and WP_008983683.1.
- Glycerol 3-phosphate + Hexadecanoyl-phosphate (n-C16:1) -> 1-hexadec-9-enoyl-sn-glycerol 3-phosphate + H+ + Phosphate in the cytosol. Acyl-phosphate:glycerol-3-phosphate acyltransferase (C16:1), encoded by WP_008985483.1.
- 1-hexadec-9-enoyl-sn-glycerol 3-phosphate + Cis-hexadec-9-enoyl-[acyl-carrier protein] (n-C16:1) -> Acyl carrier protein + 1,2-dihexadec-9-enoyl-sn-glycerol 3-phosphate in the cytosol. 1-hexadec-7-enoyl-sn-glycerol 3-phosphate O-acyltransferase (n-C16:1) (EC 2.3.1.51), encoded by WP_008985506.1.
- CTP + H+ + 1,2-dihexadec-9-enoyl-sn-glycerol 3-phosphate -> CDP-1,2-dihexadec-9-enoylglycerol + Diphosphate in the cytosol. CDP-diacylglycerol synthetase (n-C16:1) (EC 2.7.7.41), encoded by WP_008984260.1.
- CDP-1,2-dihexadec-9-enoylglycerol + Glycerol 3-phosphate -> CMP + H+ + Phosphatidylglycerophosphate (dihexadec-9-enoyl, n-C16:1) in the cytosol. Phosphatidylglycerol synthase (n-C16:1) (EC 2.7.8.5), encoded by WP_008983309.1.
- H2O + Phosphatidylglycerophosphate (dihexadec-9-enoyl, n-C16:1) -> Phosphatidylglycerol (dihexadec-9-enoyl, n-C16:1) + Phosphate in the cytosol. Phosphatidylglycerol phosphate phosphatase (n-C16:1) (EC 3.1.3.27), encoded by WP_008984158.1.
- CDP-1,2-dihexadec-9-enoylglycerol + L-Serine -> CMP + H+ + Phosphatidylserine (dihexadec-9-enoyl, n-C16:1) in the cytosol. Phosphatidylserine syntase (n-C16:1) (EC 2.7.8.8), encoded by WP_008985881.1.
- H+ + Phosphatidylserine (dihexadec-9-enoyl, n-C16:1) -> CO2 + Phosphatidylethanolamine (dihexadec-9enoyl, n-C16:1) in the cytosol. Phosphatidylserine decarboxylase (n-C16:1) (EC 4.1.1.65), encoded by WP_008984479.1.
- H+ + Octadecanoyl-ACP (n-C18:0ACP) + Phosphate -> Acyl carrier protein + Octadecanoyl-phosphate (n-C18:0) in the cytosol. Acyl-(acyl carrier protein):phosphate acyltransferase (C18:0), encoded by WP_008983680.1 and WP_008983683.1.
- Glycerol 3-phosphate + Octadecanoyl-phosphate (n-C18:0) -> 1-octadecanoyl-sn-glycerol 3-phosphate + H+ + Phosphate in the cytosol. Acyl-phosphate:glycerol-3-phosphate acyltransferase (C18:0), encoded by WP_008985483.1.
- 1-octadecanoyl-sn-glycerol 3-phosphate + Octadecanoyl-ACP (n-C18:0ACP) -> Acyl carrier protein + 1,2-dioctadecanoyl-sn-glycerol 3-phosphate in the cytosol. 1-octadecanoyl-sn-glycerol 3-phosphate O-acyltransferase (n-C18:0) (EC 2.3.1.51), encoded by WP_008985506.1.
- CTP + H+ + 1,2-dioctadecanoyl-sn-glycerol 3-phosphate -> CDP-1,2-dioctadecanoylglycerol + Diphosphate in the cytosol. CDP-diacylglycerol synthetase (n-C18:0) (EC 2.7.7.41), encoded by WP_008984260.1.
- CDP-1,2-dioctadecanoylglycerol + Glycerol 3-phosphate -> CMP + H+ + Phosphatidylglycerophosphate (dioctadecanoyl, n-C18:0) in the cytosol. Phosphatidylglycerol synthase (n-C18:0) (EC 2.7.8.5), encoded by WP_008983309.1.
- H2O + Phosphatidylglycerophosphate (dioctadecanoyl, n-C18:0) -> Phosphatidylglycerol (dioctadecanoyl, n-C18:0) + Phosphate in the cytosol. Phosphatidylglycerol phosphate phosphatase (n-C18:0) (EC 3.1.3.27), encoded by WP_008984158.1.
- CDP-1,2-dioctadecanoylglycerol + L-Serine -> CMP + H+ + Phosphatidylserine (dioctadecanoyl, n-C18:0) in the cytosol. Phosphatidylserine syntase (n-C18:0) (EC 2.7.8.8), encoded by WP_008985881.1.
- H+ + Phosphatidylserine (dioctadecanoyl, n-C18:0) -> CO2 + Phosphatidylethanolamine (dioctadecanoyl, n-C18:0) in the cytosol. Phosphatidylserine decarboxylase (n-C18:0) (EC 4.1.1.65), encoded by WP_008984479.1.
- H2O + 1,2-dioctadecanoyl-sn-glycerol 3-phosphate -> 1,2-Diacyl-sn-glycerol (dioctadecanoyl, n-C18:0) + Phosphate in the cytosol. Phosphatidate phosphatase (n-C18:0), no gene assigned.
- 1,2-Diacyl-sn-glycerol (dioctadecanoyl, n-C18:0) + ATP -> ADP + H+ + 1,2-dioctadecanoyl-sn-glycerol 3-phosphate in the cytosol. Diacylglycerol kinase (n-C18:0), encoded by WP_008223741.1 or WP_008984657.1.
- H+ + Cis-octadec-11-enoyl-[acyl-carrier protein] (n-C18:1) + Phosphate -> Acyl carrier protein + Octadecanoyl-phosphate (n-C18:1) in the cytosol. Acyl-(acyl carrier protein):phosphate acyltransferase (C18:1), encoded by WP_008983680.1 and WP_008983683.1.
- Glycerol 3-phosphate + Octadecanoyl-phosphate (n-C18:1) -> 1-octadec-11-enoyl-sn-glycerol 3-phosphate + H+ + Phosphate in the cytosol. Acyl-phosphate:glycerol-3-phosphate acyltransferase (C18:1), encoded by WP_008985483.1.
- 1-octadec-11-enoyl-sn-glycerol 3-phosphate + Cis-octadec-11-enoyl-[acyl-carrier protein] (n-C18:1) -> Acyl carrier protein + 1,2-dioctadec-11-enoyl-sn-glycerol 3-phosphate in the cytosol. 1-octadec-7-enoyl-sn-glycerol 3-phosphate O-acyltransferase (n-C18:1) (EC 2.3.1.51), encoded by WP_008985506.1.
- CTP + H+ + 1,2-dioctadec-11-enoyl-sn-glycerol 3-phosphate -> CDP-1,2-dioctadec-11-enoylglycerol + Diphosphate in the cytosol. CDP-diacylglycerol synthetase (n-C18:1) (EC 2.7.7.41), encoded by WP_008984260.1.
- CDP-1,2-dioctadec-11-enoylglycerol + Glycerol 3-phosphate -> CMP + H+ + Phosphatidylglycerophosphate (dioctadec-11-enoyl, n-C18:1) in the cytosol. Phosphatidylglycerol synthase (n-C18:1) (EC 2.7.8.5), encoded by WP_008983309.1.
- H2O + Phosphatidylglycerophosphate (dioctadec-11-enoyl, n-C18:1) -> Phosphatidylglycerol (dioctadec-11-enoyl, n-C18:1) + Phosphate in the cytosol. Phosphatidylglycerol phosphate phosphatase (n-C18:1) (EC 3.1.3.27), encoded by WP_008984158.1.
- CDP-1,2-dioctadec-11-enoylglycerol + L-Serine -> CMP + H+ + Phosphatidylserine (dioctadec-11-enoyl, n-C18:1) in the cytosol. Phosphatidylserine syntase (n-C18:1) (EC 2.7.8.8), encoded by WP_008985881.1.
- H+ + Phosphatidylserine (dioctadec-11-enoyl, n-C18:1) -> CO2 + Phosphatidylethanolamine (dioctadec-11-enoyl, n-C18:1) in the cytosol. Phosphatidylserine decarboxylase (n-C18:1) (EC 4.1.1.65), encoded by WP_008984479.1.
- 1,2-Diacyl-sn-glycerol (dihexadecanoyl, n-C16:0) + ATP -> ADP + H+ + 1,2-dihexadecanoyl-sn-glycerol 3-phosphate in the cytosol. Diacylglycerol kinase (n-C16:0) (EC 2.7.1.107), encoded by WP_008223741.1 or WP_008984657.1.
- Dihydroxyacetone phosphate + H+ + NADPH -> Glycerol 3-phosphate + NADP+ in the cytosol. Glycerol-3-phosphate dehydrogenase (NADP) (EC 1.1.1.94), encoded by WP_008984539.1.
- Dodecanoyl-ACP (n-C12:0ACP) + Glycerol 3-phosphate -> 1-dodecanoyl-sn-glycerol 3-phosphate + Acyl carrier protein in the cytosol. Glycerol-3-phosphate acyltransferase (C12:0) (EC 2.3.1.15), encoded by WP_008985151.1 or (WP_008983680.1 and WP_008985151.1).
- Glycerol 3-phosphate + Myristoyl-ACP (n-C14:0ACP) -> 1-tetradecanoyl-sn-glycerol 3-phosphate + Acyl carrier protein in the cytosol. Glycerol-3-phosphate acyltransferase (C14:0) (EC 2.3.1.15), encoded by WP_008985151.1 or (WP_008983680.1 and WP_008985151.1).
- Glycerol 3-phosphate + Cis-tetradec-7-enoyl-[acyl-carrier protein] (n-C14:1) -> 1-tetradec-7-enoyl-sn-glycerol 3-phosphate + Acyl carrier protein in the cytosol. Glycerol-3-phosphate acyltransferase (C14:1) (EC 2.3.1.15), encoded by WP_008985151.1 or (WP_008983680.1 and WP_008985151.1).
- Glycerol 3-phosphate + Palmitoyl-ACP (n-C16:0ACP) -> 1-hexadecanoyl-sn-glycerol 3-phosphate + Acyl carrier protein in the cytosol. Glycerol-3-phosphate acyltransferase (C16:0) (EC 2.3.1.15), encoded by WP_008985151.1 or (WP_008983680.1 and WP_008985151.1).
- Glycerol 3-phosphate + Cis-hexadec-9-enoyl-[acyl-carrier protein] (n-C16:1) -> 1-hexadec-9-enoyl-sn-glycerol 3-phosphate + Acyl carrier protein in the cytosol. Glycerol-3-phosphate acyltransferase (C16:1) (EC 2.3.1.15), encoded by WP_008985151.1 or (WP_008983680.1 and WP_008985151.1).
- Glycerol 3-phosphate + Octadecanoyl-ACP (n-C18:0ACP) -> 1-octadecanoyl-sn-glycerol 3-phosphate + Acyl carrier protein in the cytosol. Glycerol-3-phosphate acyltransferase (C18:0) (EC 2.3.1.15), encoded by WP_008985151.1 or (WP_008983680.1 and WP_008985151.1).
- Glycerol 3-phosphate + Cis-octadec-11-enoyl-[acyl-carrier protein] (n-C18:1) -> 1-octadec-11-enoyl-sn-glycerol 3-phosphate + Acyl carrier protein in the cytosol. Glycerol-3-phosphate acyltransferase (C18:1) (EC 2.3.1.15), encoded by WP_008985151.1 or (WP_008983680.1 and WP_008985151.1).
- 2-dodecanoyl-sn-glycerol 3-phosphate + H2O -> Dodecanoate (n-C12:0) + Glycerol 3-phosphate + 2 H+ in the cytosol. Lysophospholipase L2 (2-acylglycerophosphotidate, n-C12:0) (EC 3.1.1.5), encoded by WP_008984536.1.
- 2-Acyl-sn-glycero-3-phosphoethanolamine (n-C12:0) + ATP + Dodecanoate (n-C12:0) -> AMP + Phosphatidylethanolamine (didodecanoyl, n-C12:0) + Diphosphate in the cytosol. 2-acyl-glycerophospho-ethanolamine acyltransferase (n-C12:0), encoded by WP_008983993.1 or WP_008985764.1.
- 2-Acyl-sn-glycero-3-phosphoglycerol (n-C12:0) + ATP + Dodecanoate (n-C12:0) -> AMP + Phosphatidylglycerol (didodecanoyl, n-C12:0) + Diphosphate in the cytosol. 2-acyl-glycerophospho-glycerol acyltransferase (n-C12:0), encoded by WP_008983993.1 or WP_008985764.1.
- 2-tetradecanoyl-sn-glycerol 3-phosphate + H2O -> Glycerol 3-phosphate + 2 H+ + Tetradecanoate (n-C14:0) in the cytosol. Lysophospholipase L2 (2-acylglycerophosphotidate, n-C14:0) (EC 3.1.1.5), encoded by WP_008984536.1.
- 2-Acyl-sn-glycero-3-phosphoethanolamine (n-C14:0) + ATP + Tetradecanoate (n-C14:0) -> AMP + Phosphatidylethanolamine (ditetradecanoyl, n-C14:0) + Diphosphate in the cytosol. 2-acyl-glycerophospho-ethanolamine acyltransferase (n-C14:0), encoded by WP_008983993.1 or WP_008985764.1.
- 2-Acyl-sn-glycero-3-phosphoglycerol (n-C14:0) + ATP + Tetradecanoate (n-C14:0) -> AMP + Phosphatidylglycerol (ditetradecanoyl, n-C14:0) + Diphosphate in the cytosol. 2-acyl-glycerophospho-glycerol acyltransferase (n-C14:0), encoded by WP_008983993.1 or WP_008985764.1.
- 2-tetradec-7-enoyl-sn-glycerol 3-phosphate + H2O -> Glycerol 3-phosphate + 2 H+ + Tetradecenoate (n-C14:1) in the cytosol. Lysophospholipase L2 (2-acylglycerophosphotidate, n-C14:1) (EC 3.1.1.5), encoded by WP_008984536.1.
- 2-Acyl-sn-glycero-3-phosphoethanolamine (n-C14:1) + ATP + Tetradecenoate (n-C14:1) -> AMP + Phosphatidylethanolamine (ditetradec-7-enoyl, n-C14:1) + Diphosphate in the cytosol. 2-acyl-glycerophospho-ethanolamine acyltransferase (n-C14:1), encoded by WP_008983993.1 or WP_008985764.1.
- 2-Acyl-sn-glycero-3-phosphoglycerol (n-C14:1) + ATP + Tetradecenoate (n-C14:1) -> AMP + Phosphatidylglycerol (ditetradec-7-enoyl, n-C14:1) + Diphosphate in the cytosol. 2-acyl-glycerophospho-glycerol acyltransferase (n-C14:1), encoded by WP_008983993.1 or WP_008985764.1.
- 2-hexadecanoyl-sn-glycerol 3-phosphate + H2O -> Glycerol 3-phosphate + 2 H+ + Hexadecanoate (n-C16:0) in the cytosol. Lysophospholipase L2 (2-acylglycerophosphotidate, n-C16:0) (EC 3.1.1.5), encoded by WP_008984536.1.
- 2-Acyl-sn-glycero-3-phosphoethanolamine (n-C16:0) + ATP + Hexadecanoate (n-C16:0) -> AMP + Phosphatidylethanolamine (dihexadecanoyl, n-C16:0) + Diphosphate in the cytosol. 2-acyl-glycerophospho-ethanolamine acyltransferase (n-C16:0) (EC 2.3.1.40), encoded by WP_008983993.1 or WP_008985764.1.
- 2-Acyl-sn-glycero-3-phosphoglycerol (n-C16:0) + ATP + Hexadecanoate (n-C16:0) -> AMP + Phosphatidylglycerol (dihexadecanoyl, n-C16:0) + Diphosphate in the cytosol. 2-acyl-glycerophospho-glycerol acyltransferase (n-C16:0), encoded by WP_008983993.1 or WP_008985764.1.
- 2-hexadec-9-enoyl-sn-glycerol 3-phosphate + H2O -> Glycerol 3-phosphate + 2 H+ + Hexadecenoate (n-C16:1) in the cytosol. Lysophospholipase L2 (2-acylglycerophosphotidate, n-C16:1), encoded by WP_008984536.1.
- 2-Acyl-sn-glycero-3-phosphoethanolamine (n-C16:1) + ATP + Hexadecenoate (n-C16:1) -> AMP + Phosphatidylethanolamine (dihexadec-9enoyl, n-C16:1) + Diphosphate in the cytosol. 2-acyl-glycerophospho-ethanolamine acyltransferase (n-C16:1), encoded by WP_008983993.1 or WP_008985764.1.
- 2-Acyl-sn-glycero-3-phosphoglycerol (n-C16:1) + ATP + Hexadecenoate (n-C16:1) -> AMP + Phosphatidylglycerol (dihexadec-9-enoyl, n-C16:1) + Diphosphate in the cytosol. 2-acyl-glycerophospho-glycerol acyltransferase (n-C16:1), encoded by WP_008983993.1 or WP_008985764.1.
- 2-octadecanoyl-sn-glycerol 3-phosphate + H2O -> Glycerol 3-phosphate + 2 H+ + Octadecanoate (n-C18:0) in the cytosol. Lysophospholipase L2 (2-acylglycerophosphotidate, n-C18:0) (EC 3.1.1.5), encoded by WP_008984536.1.
- 2-Acyl-sn-glycero-3-phosphoethanolamine (n-C18:0) + ATP + Octadecanoate (n-C18:0) -> AMP + Phosphatidylethanolamine (dioctadecanoyl, n-C18:0) + Diphosphate in the cytosol. 2-acyl-glycerophospho-ethanolamine acyltransferase (n-C18:0) (EC 2.3.1.40), encoded by WP_008983993.1 or WP_008985764.1.
- 2-Acyl-sn-glycero-3-phosphoglycerol (n-C18:0) + ATP + Octadecanoate (n-C18:0) -> AMP + Phosphatidylglycerol (dioctadecanoyl, n-C18:0) + Diphosphate in the cytosol. 2-acyl-glycerophospho-glycerol acyltransferase (n-C18:0), encoded by WP_008983993.1 or WP_008985764.1.
- 2-octadec-11-enoyl-sn-glycerol 3-phosphate + H2O -> Glycerol 3-phosphate + 2 H+ + Octadecenoate (n-C18:1) in the cytosol. Lysophospholipase L2 (2-acylglycerophosphotidate, n-C18:1), encoded by WP_008984536.1.
- 2-Acyl-sn-glycero-3-phosphoethanolamine (n-C18:1) + ATP + Octadecenoate (n-C18:1) -> AMP + Phosphatidylethanolamine (dioctadec-11-enoyl, n-C18:1) + Diphosphate in the cytosol. 2-acyl-glycerophospho-ethanolamine acyltransferase (n-C18:1), encoded by WP_008983993.1 or WP_008985764.1.
- 2-Acyl-sn-glycero-3-phosphoglycerol (n-C18:1) + ATP + Octadecenoate (n-C18:1) -> AMP + Phosphatidylglycerol (dioctadec-11-enoyl, n-C18:1) + Diphosphate in the cytosol. 2-acyl-glycerophospho-glycerol acyltransferase (n-C18:1), encoded by WP_008983993.1 or WP_008985764.1.
- 2-Acyl-sn-glycero-3-phosphoethanolamine (n-C12:0) + H2O -> Dodecanoate (n-C12:0) + Sn-Glycero-3-phosphoethanolamine + H+ in the cytosol. Lysophospholipase L2 (2-acylglycerophosphoethanolamine, n-C12:0), encoded by WP_008984536.1.
- Sn-Glycero-3-phosphoethanolamine + H2O -> Ethanolamine + Glycerol 3-phosphate + H+ in the cytosol. Glycerophosphodiester phosphodiesterase (Glycerophosphoethanolamine) (EC 3.1.4.46), encoded by WP_008984480.1.

Subsystem: Glycerophospholipid metabolism